L-asparagine biosynthesis in [Eubacterium] cellulosolvens 6

Class: Amino-acid biosynthesis. Proteins placed by automatic annotation (unreviewed entries).

Sub-pathway: L-asparagine from L-aspartate (ammonia route)
Step 1 of 1: aspartate--ammonia ligase (EC 6.3.1.1). Genes: asnA (EubceDRAFT1_1240, I5ATD3)
  L-aspartate + NH4(+) + ATP = L-asparagine + AMP + diphosphate + H(+) [RHEA:11372]
